Organism: Succinivibrio dextrinosolvens DSM 3072. Proteins placed by automatic annotation (unreviewed entries).

Member: thymidylate synthase (EC 2.1.1.45). Genes: thyA (SAMN02745213_00831, A0A1T4V5I4)
  dUMP + (6R)-5,10-methylene-5,6,7,8-tetrahydrofolate = 7,8-dihydrofolate + dTMP [RHEA:12104]

Pathway: dTTP biosynthesis (pyrimidine metabolism) in Succinivibrio dextrinosolvens DSM 3072.
